Glutamate biosynthesis I

Organism: Vigna radiata
Source: Plant Reactome R-VRA-1119596; GO: L-glutamate biosynthetic process (GO:0097054)

Inferred computationally, by protein orthology, from the curated rice pathway; names of forms and residue numbers follow that pathway's proteins.

Part of: Amino acid biosynthesis

Steps:

1. glutamate synthase (NADPH)
Reaction: L-Gln + 2OG + NADPH + H+ -> 2 L-Glu + NADP+
Compartment: plastid stroma
Enzyme or catalyst: LOC106762192 [cytosol], glutamate synthase (NADPH) activity (EC 1.4.1.13)
Where:
  L-Gln = L-glutamine zwitterion
  2OG = 2-oxoglutarate(2-)
  L-Glu = L-glutamate(1-)

Genes (1): LOC106762192